A KEGG organism pathway
Organism: Gymnodinialimonas ceratoperidinii (Prokaryotes > Bacteria > Alphaproteobacteria > Gymnodinialimonas)
The steps and any description are KEGG's general ones. This genome's genes are matched to them by orthology.

Reactions:
  UDP-N-acetyl-alpha-D-glucosamine => UDP-N-acetyl-3-(1-carboxyvinyl)-D-glucosamine. Phosphoenolpyruvate + UDP-N-acetyl-alpha-D-glucosamine <=> UDP-N-acetyl-3-(1-carboxyvinyl)-D-glucosamine + Orthophosphate (R00660, EC 2.5.1.7). Catalysed by UDP-N-acetylglucosamine 1-carboxyvinyltransferase: murA (KYE46_07900).
  UDP-N-acetyl-3-(1-carboxyvinyl)-D-glucosamine => UDP-N-acetylmuramate. UDP-N-acetylmuramate + NAD+ <=> UDP-N-acetyl-3-(1-carboxyvinyl)-D-glucosamine + NADH + H+ (R03191, EC 1.3.1.98). Catalysed by UDP-N-acetylmuramate dehydrogenase: murB (KYE46_08660).
  UDP-N-acetylmuramate => UDP-N-acetylmuramoyl-L-alanine. ATP + UDP-N-acetylmuramate + L-Alanine <=> ADP + Orthophosphate + UDP-N-acetylmuramoyl-L-alanine (R03193, EC 6.3.2.8). Catalysed by UDP-N-acetylmuramate--alanine ligase: murC (KYE46_08630).
  UDP-N-acetylmuramoyl-L-alanine => UDP-N-acetylmuramoyl-L-alanyl-D-glutamate. ATP + UDP-N-acetylmuramoyl-L-alanine + D-Glutamate <=> ADP + Orthophosphate + UDP-N-acetylmuramoyl-L-alanyl-D-glutamate (R02783, EC 6.3.2.9). Catalysed by UDP-N-acetylmuramoylalanine--D-glutamate ligase: murD (KYE46_08615).
  UDP-N-acetylmuramoyl-L-alanyl-gamma-D-glutamyl-L-lysine + D-Alanyl-D-alanine => UDPMurNAc(oyl-L-Ala-D-gamma-Glu-L-Lys-D-Ala-D-Ala). ATP + UDP-N-acetylmuramoyl-L-alanyl-gamma-D-glutamyl-L-lysine + D-Alanyl-D-alanine <=> ADP + Orthophosphate + UDPMurNAc(oyl-L-Ala-D-gamma-Glu-L-Lys-D-Ala-D-Ala) (R04573, EC 6.3.2.10). Catalysed by UDP-N-acetylmuramoyl-tripeptide--D-alanyl-D-alanine ligase: murF (KYE46_08605).
  UDPMurNAc(oyl-L-Ala-D-gamma-Glu-L-Lys-D-Ala-D-Ala) + di-trans,poly-cis-Undecaprenyl phosphate => MurAc(oyl-L-Ala-D-gamma-Glu-L-Lys-D-Ala-D-Ala)-diphospho-undecaprenol. UDPMurNAc(oyl-L-Ala-D-gamma-Glu-L-Lys-D-Ala-D-Ala) + di-trans,poly-cis-Undecaprenyl phosphate <=> UMP + MurAc(oyl-L-Ala-D-gamma-Glu-L-Lys-D-Ala-D-Ala)-diphospho-undecaprenol (R05629, EC 2.7.8.13). Catalysed by phospho-N-acetylmuramoyl-pentapeptide-transferase: mraY (KYE46_08610).
  MurAc(oyl-L-Ala-D-gamma-Glu-L-Lys-D-Ala-D-Ala)-diphospho-undecaprenol => Undecaprenyl-diphospho-N-acetylmuramoyl-(N-acetylglucosamine)-L-alanyl-gamma-D-glutamyl-L-lysyl-D-alanyl-D-alanine. MurAc(oyl-L-Ala-D-gamma-Glu-L-Lys-D-Ala-D-Ala)-diphospho-undecaprenol + UDP-N-acetyl-alpha-D-glucosamine <=> Undecaprenyl-diphospho-N-acetylmuramoyl-(N-acetylglucosamine)-L-alanyl-gamma-D-glutamyl-L-lysyl-D-alanyl-D-alanine + UDP (R05662, EC 2.4.1.227). Catalysed by UDP-N-acetylglucosamine--N-acetylmuramyl-(pentapeptide) pyrophosphoryl-undecaprenol N-acetylglucosamine transferase: KYE46_08625.
  UDP-N-acetylmuramoyl-L-alanyl-D-glutamate => UDP-N-acetylmuramoyl-L-alanyl-gamma-D-glutamyl-meso-2,6-diaminopimelate. ATP + UDP-N-acetylmuramoyl-L-alanyl-D-glutamate + meso-2,6-Diaminoheptanedioate <=> ADP + Orthophosphate + UDP-N-acetylmuramoyl-L-alanyl-gamma-D-glutamyl-meso-2,6-diaminopimelate (R02788, EC 6.3.2.13). Catalysed by UDP-N-acetylmuramoyl-L-alanyl-D-glutamate--2,6-diaminopimelate ligase: KYE46_08600.
  UDP-N-acetylmuramoyl-L-alanyl-gamma-D-glutamyl-meso-2,6-diaminopimelate + D-Alanyl-D-alanine => UDP-N-acetylmuramoyl-L-alanyl-D-glutamyl-6-carboxy-L-lysyl-D-alanyl-D-alanine. ATP + UDP-N-acetylmuramoyl-L-alanyl-gamma-D-glutamyl-meso-2,6-diaminopimelate + D-Alanyl-D-alanine <=> ADP + Orthophosphate + UDP-N-acetylmuramoyl-L-alanyl-D-glutamyl-6-carboxy-L-lysyl-D-alanyl-D-alanine (R04617, EC 6.3.2.10). Catalysed by UDP-N-acetylmuramoyl-tripeptide--D-alanyl-D-alanine ligase: murF.
  UDP-N-acetylmuramoyl-L-alanyl-D-glutamyl-6-carboxy-L-lysyl-D-alanyl-D-alanine + di-trans,poly-cis-Undecaprenyl phosphate => Undecaprenyl-diphospho-N-acetylmuramoyl-L-alanyl-D-glutamyl-meso-2,6-diaminopimeloyl-D-alanyl-D-alanine. UDP-N-acetylmuramoyl-L-alanyl-D-glutamyl-6-carboxy-L-lysyl-D-alanyl-D-alanine + di-trans,poly-cis-Undecaprenyl phosphate <=> UMP + Undecaprenyl-diphospho-N-acetylmuramoyl-L-alanyl-D-glutamyl-meso-2,6-diaminopimeloyl-D-alanyl-D-alanine (R05630, EC 2.7.8.13). Catalysed by phospho-N-acetylmuramoyl-pentapeptide-transferase: mraY.
  Undecaprenyl-diphospho-N-acetylmuramoyl-L-alanyl-D-glutamyl-meso-2,6-diaminopimeloyl-D-alanyl-D-alanine => Undecaprenyl-diphospho-N-acetylmuramoyl-(N-acetylglucosamine)-L-alanyl-D-glutamyl-meso-2,6-diaminopimeloyl-D-alanyl-D-alanine. Undecaprenyl-diphospho-N-acetylmuramoyl-L-alanyl-D-glutamyl-meso-2,6-diaminopimeloyl-D-alanyl-D-alanine + UDP-N-acetyl-alpha-D-glucosamine <=> Undecaprenyl-diphospho-N-acetylmuramoyl-(N-acetylglucosamine)-L-alanyl-D-glutamyl-meso-2,6-diaminopimeloyl-D-alanyl-D-alanine + UDP (R05032, EC 2.4.1.227). Catalysed by UDP-N-acetylglucosamine--N-acetylmuramyl-(pentapeptide) pyrophosphoryl-undecaprenol N-acetylglucosamine transferase: KYE46_08625.
  UDP-N-acetyl-3-(1-carboxyvinyl)-D-glucosamine => UDP-N-acetylmuramate. UDP-N-acetylmuramate + NADP+ <=> UDP-N-acetyl-3-(1-carboxyvinyl)-D-glucosamine + NADPH + H+ (R03192, EC 1.3.1.98). Catalysed by UDP-N-acetylmuramate dehydrogenase: murB.
  D-Alanine <=> D-Alanyl-D-alanine. ATP + 2 D-Alanine <=> ADP + Orthophosphate + D-Alanyl-D-alanine (R01150, EC 6.3.2.4). Catalysed by D-alanine-D-alanine ligase: KYE46_08665.
  trans,trans-Farnesyl diphosphate => di-trans,poly-cis-Undecaprenyl diphosphate. trans,trans-Farnesyl diphosphate + 8 Isopentenyl diphosphate <=> di-trans,poly-cis-Undecaprenyl diphosphate + 8 Diphosphate (R06447, EC 2.5.1.31). Catalysed by undecaprenyl diphosphate synthase: uppS (KYE46_11015).
  di-trans,poly-cis-Undecaprenyl diphosphate => di-trans,poly-cis-Undecaprenyl phosphate. di-trans,poly-cis-Undecaprenyl diphosphate + H2O <=> di-trans,poly-cis-Undecaprenyl phosphate + Orthophosphate (R05627, EC 3.6.1.27). Catalysed by undecaprenyl-diphosphatase: KYE46_01955.

Other genes on the map:
  mtgA (KYE46_02075): monofunctional biosynthetic peptidoglycan transglycosylase [K03814; EC 2.4.99.28]
  KYE46_11450: PBP1A family penicillin-binding protein [K05366; EC 2.4.99.28, 3.4.16.4]
  pbpC (KYE46_02010): penicillin-binding protein 1C [K05367; EC 2.4.99.28]
  KYE46_08620: putative lipid II flippase FtsW [K03588; EC 2.4.99.28]
  rodA (KYE46_04690): rod shape-determining protein RodA [K05837; EC 2.4.99.28]
  mrdA (KYE46_04695): penicillin-binding protein 2 [K05515; EC 3.4.16.4]
  KYE46_08595: penicillin-binding protein 2 [K03587; EC 3.4.16.4]
  KYE46_03840: D-alanyl-D-alanine carboxypeptidase [K07258; EC 3.4.16.4]
  KYE46_14290: D-alanyl-D-alanine carboxypeptidase [K07258; EC 3.4.16.4]
  dacB (KYE46_04755): D-alanyl-D-alanine carboxypeptidase/D-alanyl-D-alanine-endopeptidase [K07259; EC 3.4.16.4, 3.4.21.-]

Name of this pathway: Peptidoglycan biosynthesis - Gymnodinialimonas ceratoperidinii
KEGG pathway gce00550
Class: Metabolism > Glycan biosynthesis and metabolism
